Pathway: Pinene, camphor and geraniol degradation - Vulcanisaeta moutnovskia
KEGG pathway vmo00907
Organism: Vulcanisaeta moutnovskia (Prokaryotes > Archaea > Thermoproteota > Vulcanisaeta)
The steps and any description are KEGG's general ones. This genome's genes are matched to them by orthology.
Class: Metabolism > Metabolism of terpenoids and polyketides

Reactions:
- 7-Methyl-3-oxo-6-octenoyl-CoA => 5-Methylhex-4-enoyl-CoA. 7-Methyl-3-oxo-6-octenoyl-CoA + CoA <=> 5-Methylhex-4-enoyl-CoA + Acetyl-CoA (R08091, EC 2.3.1.16). Catalysed by acetyl-CoA acyltransferase: VMUT_0646.
- 5-Methyl-3-oxo-4-hexenoyl-CoA => 3-Methylcrotonyl-CoA. 5-Methyl-3-oxo-4-hexenoyl-CoA + CoA <=> 3-Methylcrotonyl-CoA + Acetyl-CoA (R08095, EC 2.3.1.16). Catalysed by acetyl-CoA acyltransferase: VMUT_0646.
